One subsystem of EMBL GEMs Herbiconiux ginsengi CGMCC 4 3491, a genome-scale metabolic model of Herbiconiux ginsengi CGMCC 4 3491: 5 reactions and 1 gene.
The model file names no subsystems; reactions are grouped by the subsystem or pathway that their identifiers have in BiGG, VMH, KEGG or MetaCyc, so a group may be only a fragment of its pathway.

- ATP + Coenzyme A + 4 H+ + Benzoate => AMP + Diphosphate + Benzoyl-CoA in the cytosol. Benzoate CoA ligase (EC 6.2.1.25), encoded by WP_092548823.1.
- Coenzyme A + 4 H+ + O-Succinylbenzoyl-CoA <=> Succinyl-CoA + Benzoyl-CoA in the cytosol. Benzoylsuccinyl-CoA thiolase, no gene assigned.
- 4 H+ + Succinyl-CoA + Benzoate <=> Succinate + Benzoyl-CoA in the cytosol. Succinyl:benzoate CoA transferase, no gene assigned.
- 4-Hydroxybenzoate + Succinyl-CoA <=> Succinate + 4 hydroxybenoyl CoA in the cytosol. Succinyl:4-hydroxybenzoate CoA transferase, no gene assigned.
- 4-Hydroxybenzoate + ATP + Coenzyme A => AMP + Diphosphate + 4 hydroxybenoyl CoA in the cytosol. 4-hydroxybenzoate--coenzyme A ligase (EC 6.2.1.27), encoded by WP_092548823.1.

Subsystem: Aromatic Compound degradation